C5-Branched dibasic acid metabolism - Anoxybacterium hadale
KEGG pathway ahad00660
Organism: Anoxybacterium hadale (Prokaryotes > Bacteria > Clostridia > Anoxybacterium)
Derived from the reference map by orthology, which does not show that the pathway is active here.
Only part of this genome's gene assignments is listed here.
Class: Metabolism > Carbohydrate metabolism

Isoleucine biosynthesis, pyruvate => 2-oxobutanoate (module M00535, partly present):
1) Pyruvate => (R)-2-Methylmalate. Reaction R07399.
2) (R)-2-Methylmalate <=> 2-Methylmaleate. (R)-2-Methylmalate <=> 2-Methylmaleate + H2O (R03896, EC 4.2.1.35). Catalysed by 3-isopropylmalate/(R)-2-methylmalate dehydratase large subunit: leuC (FRZ06_15540); 3-isopropylmalate/(R)-2-methylmalate dehydratase small subunit: leuD (FRZ06_15535).
3) 2-Methylmaleate <=> D-erythro-3-Methylmalate. 2-Methylmaleate + H2O <=> D-erythro-3-Methylmalate (R03898, EC 4.2.1.35). Catalysed by 3-isopropylmalate/(R)-2-methylmalate dehydratase large subunit: leuC; 3-isopropylmalate/(R)-2-methylmalate dehydratase small subunit: leuD.
4) D-erythro-3-Methylmalate <=> 2-Oxobutanoate. 2-Oxobutanoate + CO2 + NADH + H+ <=> D-erythro-3-Methylmalate + NAD+ (R00994, EC 1.1.1.85). Catalysed by 3-isopropylmalate dehydrogenase: leuB (FRZ06_15530).

Further reactions:
Pyruvate => (S)-2-Acetolactate. (S)-2-Acetolactate + CO2 <=> 2 Pyruvate (R00226, EC 2.2.1.6). Catalysed by acetolactate synthase I/III small subunit: ilvN (FRZ06_10705), ilvN (FRZ06_11075), ilvN (FRZ06_11080).
